A KEGG organism pathway
Organism: Natronorubrum daqingense (Prokaryotes > Archaea > Methanobacteriota > Natronorubrum)
Genes are placed on KEGG's reference pathway by orthology. The organism may not use every step.

Reaction sequence 1
1) Pyruvate + Thiamin diphosphate => 2-(alpha-Hydroxyethyl)thiamine diphosphate. Pyruvate + Thiamin diphosphate <=> 2-(alpha-Hydroxyethyl)thiamine diphosphate + CO2 (R00014, EC 1.2.4.1). Catalysed by pyruvate dehydrogenase E1 component subunit alpha: BB347_09995, BB347_13035; pyruvate dehydrogenase E1 component subunit beta: BB347_13030.
2) 2-(alpha-Hydroxyethyl)thiamine diphosphate + Enzyme N6-(lipoyl)lysine <=> [Dihydrolipoyllysine-residue acetyltransferase] S-acetyldihydrolipoyllysine + Thiamin diphosphate (R03270, EC 1.2.4.1). Catalysed by pyruvate dehydrogenase E1 component subunit alpha: BB347_09995, BB347_13035; pyruvate dehydrogenase E1 component subunit beta: BB347_13030.
3) [Dihydrolipoyllysine-residue acetyltransferase] S-acetyldihydrolipoyllysine <=> Acetyl-CoA + Enzyme N6-(dihydrolipoyl)lysine. Acetyl-CoA + Enzyme N6-(dihydrolipoyl)lysine <=> CoA + [Dihydrolipoyllysine-residue acetyltransferase] S-acetyldihydrolipoyllysine (R02569, EC 2.3.1.12). Catalysed by pyruvate dehydrogenase E2 component (dihydrolipoyllysine-residue acetyltransferase): BB347_13025.
  Alternative to steps 1-3: Pyruvate => Acetyl-CoA. Pyruvate + CoA + NAD+ <=> Acetyl-CoA + CO2 + NADH + H+ (R00209, EC 1.2.1.104). Catalysed by pyruvate dehydrogenase E1 component subunit alpha: BB347_09995, BB347_13035; pyruvate dehydrogenase E1 component subunit beta: BB347_13030; dihydrolipoyl dehydrogenase: BB347_13020; pyruvate dehydrogenase E2 component (dihydrolipoyllysine-residue acetyltransferase): BB347_13025. Alternatively: 2 Reduced ferredoxin + Acetyl-CoA + CO2 + 2 H+ <=> 2 Oxidized ferredoxin + Pyruvate + CoA (R01196, EC 1.2.7.1, 1.2.7.11). Catalysed by pyruvate ferredoxin oxidoreductase alpha subunit: BB347_01985; pyruvate ferredoxin oxidoreductase beta subunit: BB347_01980; 2-oxoglutarate/2-oxoacid ferredoxin oxidoreductase subunit alpha: BB347_05920; 2-oxoglutarate/2-oxoacid ferredoxin oxidoreductase subunit beta: BB347_05925.
4) Enzyme N6-(dihydrolipoyl)lysine <=> Enzyme N6-(lipoyl)lysine. Enzyme N6-(dihydrolipoyl)lysine + NAD+ <=> Enzyme N6-(lipoyl)lysine + NADH + H+ (R07618, EC 1.8.1.4). Catalysed by dihydrolipoyl dehydrogenase: BB347_13020.

Reaction sequence 2
1) Phosphoenolpyruvate + CO2 => Oxaloacetate. Orthophosphate + Oxaloacetate <=> H2O + Phosphoenolpyruvate + CO2 (R00345, EC 4.1.1.31). Catalysed by phosphoenolpyruvate carboxylase: BB347_07810.
2) Oxaloacetate <=> (S)-Malate. (S)-Malate + NAD+ <=> Oxaloacetate + NADH + H+ (R00342, EC 1.1.1.37). Catalysed by malate dehydrogenase: BB347_05770, BB347_13810.

Further reactions
  (S)-Malate <=> Pyruvate + CO2. (S)-Malate + NADP+ <=> Pyruvate + CO2 + NADPH + H+ (R00216, EC 1.1.1.40). Catalysed by malate dehydrogenase (oxaloacetate-decarboxylating)(NADP+): BB347_05390, BB347_07890.
  Pyruvate <=> Phosphoenolpyruvate. ATP + Pyruvate + H2O <=> AMP + Phosphoenolpyruvate + Orthophosphate (R00199, EC 2.7.9.2). Catalysed by pyruvate, water dikinase: BB347_01040.
  Phosphoenolpyruvate => Pyruvate. ATP + Pyruvate <=> ADP + Phosphoenolpyruvate (R00200, EC 2.7.1.40). Catalysed by pyruvate kinase: BB347_01070.
  Acetyl phosphate => Acetate. Acetyl phosphate + H2O <=> Acetate + Orthophosphate (R00317, EC 3.6.1.7). Catalysed by acylphosphatase: BB347_08040.
  Acetate <=> Acetyl-CoA. ATP + Acetate + CoA <=> ADP + Acetyl-CoA + Orthophosphate (R00229, EC 6.2.1.13). Catalysed by acetate---CoA ligase (ADP-forming): BB347_04245.
  Acetate <=> Acetyl adenylate. ATP + Acetate <=> Diphosphate + Acetyl adenylate (R00316, EC 6.2.1.1). Catalysed by acetyl-CoA synthetase: BB347_02445, BB347_03515, BB347_03525, BB347_06135, BB347_11490, BB347_11555, BB347_14025.
  Acetyl adenylate <=> Acetyl-CoA. Acetyl adenylate + CoA <=> AMP + Acetyl-CoA (R00236, EC 6.2.1.1). Catalysed by acetyl-CoA synthetase: BB347_02445, BB347_03515, BB347_03525, BB347_06135, BB347_11490, BB347_11555, BB347_14025.
  Acetyl-CoA => Acetoacetyl-CoA. 2 Acetyl-CoA <=> CoA + Acetoacetyl-CoA (R00238, EC 2.3.1.9). Catalysed by acetyl-CoA C-acetyltransferase: BB347_01335, BB347_04515, BB347_05310, BB347_11390, BB347_11570, BB347_14565.
  Acetate <=> Acetyl-CoA. Succinyl-CoA + Acetate <=> Acetyl-CoA + Succinate (R10343, EC 2.8.3.18). Catalysed by succinyl-CoA:acetate CoA-transferase: BB347_13350.
  Acetyl-CoA => Malonyl-CoA. ATP + Acetyl-CoA + HCO3- <=> ADP + Orthophosphate + Malonyl-CoA (R00742, EC 6.4.1.2). Catalysed by acetyl-CoA/propionyl-CoA/long-chain acyl-CoA carboxylase, biotin carboxylase, biotin carboxyl carrier protein: BB347_04550.
  Acetyl-CoA => alpha-Isopropylmalate. alpha-Isopropylmalate + CoA <=> Acetyl-CoA + 3-Methyl-2-oxobutanoic acid + H2O (R01213, EC 2.3.3.13). Catalysed by 2-isopropylmalate synthase: BB347_09500.
  (R)-Lactate => Pyruvate. (R)-Lactate + 2 Ferricytochrome c <=> Pyruvate + 2 Ferrocytochrome c + 2 H+ (R00197, EC 1.1.2.4). Catalysed by D-lactate dehydrogenase (cytochrome): BB347_14425.
  Oxaloacetate <=> Phosphoenolpyruvate. ATP + Oxaloacetate <=> ADP + Phosphoenolpyruvate + CO2 (R00341, EC 4.1.1.49). Catalysed by phosphoenolpyruvate carboxykinase (ATP): BB347_03750.
  Phosphoenolpyruvate => Pyruvate. Nucleoside triphosphate + Pyruvate <=> NDP + Phosphoenolpyruvate (R02320, EC 2.7.1.40). Catalysed by pyruvate kinase: BB347_01070.
  (S)-Malate <=> Fumarate. (S)-Malate <=> Fumarate + H2O (R01082, EC 4.2.1.2). Catalysed by fumarate hydratase, class II: aspA (BB347_04905).
  (S)-Lactate => Acetate. (S)-Lactate + Oxygen <=> Acetate + CO2 + H2O (R00319, EC 1.13.12.4). Catalysed by lactate 2-monooxygenase: BB347_09095.
  Acetaldehyde <=> Acetate. Acetaldehyde + NAD+ + H2O <=> Acetate + NADH + H+ (R00710, EC 1.2.1.3). Catalysed by aldehyde dehydrogenase (NAD+): BB347_02620, BB347_03295, BB347_05680, BB347_11295, BB347_14690.
  Ethanol <=> Acetaldehyde. Ethanol + NAD+ <=> Acetaldehyde + NADH + H+ (R00754, EC 1.1.1.1). Catalysed by alcohol dehydrogenase, propanol-preferring: BB347_07195, BB347_09160, BB347_15225.
  (R)-S-Lactoylglutathione => (R)-Lactate. (R)-S-Lactoylglutathione + H2O <=> Glutathione + (R)-Lactate (R01736, EC 3.1.2.6). Catalysed by hydroxyacylglutathione hydrolase: BB347_07730, BB347_10735.
  (R)-S-Lactoylglutathione <=> Methylglyoxal. (R)-S-Lactoylglutathione <=> Glutathione + Methylglyoxal (R02530, EC 4.4.1.5). Catalysed by lactoylglutathione lyase: BB347_08215, BB347_14625.

Name of this pathway: Pyruvate metabolism - Natronorubrum daqingense
KEGG pathway hda00620
Class: Metabolism > Carbohydrate metabolism

Modules complete in this genome
  CAM (Crassulacean acid metabolism), dark (M00168)
  Pyruvate oxidation, pyruvate => acetyl-CoA (M00307)
